Organism: Pyrococcus yayanosii CH1. Proteins placed by automatic annotation (unreviewed entries).

Other members. Genes: PYCH_16440 (F8AH80)

Pathway: coenzyme F420 biosynthesis (cofactor biosynthesis) in Pyrococcus yayanosii CH1.
